Organism: Reinekea thalattae. Proteins placed by automatic annotation (unreviewed entries).

Sub-pathway: 1-deoxy-D-xylulose 5-phosphate from D-glyceraldehyde 3-phosphate and pyruvate
Step 1 of 1: 1-deoxy-D-xylulose-5-phosphate synthase (EC 2.2.1.7). Genes: dxs (FME95_07075, A0A5C8ZBU3)
  D-glyceraldehyde 3-phosphate + pyruvate + H(+) = 1-deoxy-D-xylulose 5-phosphate + CO2 [RHEA:12605]

Pathway: 1-deoxy-D-xylulose 5-phosphate biosynthesis (metabolic intermediate biosynthesis) in Reinekea thalattae.
